Pathway: Sulfur metabolism - Nocardia terpenica
KEGG pathway ntp00920
Organism: Nocardia terpenica (Prokaryotes > Bacteria > Actinomycetota > Nocardia)
The steps and any description are KEGG's general ones. This genome's genes are matched to them by orthology.
Class: Metabolism > Energy metabolism

Sulfur is an essential element for life and the metabolism of organic sulfur compounds plays an important role in the global sulfur cycle. Sulfur occurs in various oxidation states ranging from +6 in sulfate to -2 in sulfide (H2S). Sulfate reduction can occur in both an energy consuming assimilatory pathway and an energy producing dissimilatory pathway. The assimilatory pathway, which is found in a wide range of organisms, produces reduced sulfur compounds for the biosynthesis of S-containing amino acids and does not lead to direct excretion of sulfide. In the dissimilatory pathway, which is restricted to obligatory anaerobic bacterial and archaeal lineages, sulfate (or sulfur) is the terminal electron acceptor of the respiratory chain producing large quantities of inorganic sulfide. Both pathways start from the activation of sulfate by reaction with ATP to form adenylyl sulfate (APS). In the assimilatory pathway APS is converted to 3'-phosphoadenylyl sulfate (PAPS) and then reduced to sulfite, and sulfite is further reduced to sulfide by the assimilatory sulfite reductase. In the dissimilatory pathway APS is directly reduced to sulfite, and sulfite is further reduced to sulfide by the dissimilatory sulfite reductase. The capacity for oxidation of sulfur is quite widespread among bacteria and archaea, comprising phototrophs and chemolithoautotrophs. The SOX (sulfur-oxidation) system is a well-known sulfur oxidation pathway and is found in both photosynthetic and non-photosynthetic sulfur-oxidizing bacteria. Green sulfur bacteria and purple sulfur bacteria carry out anoxygenic photosynthesis with reduced sulfur compounds such as sulfide and elemental sulfur, as well as thiosulfate (in some species with the SOX system), as the electron donor for photoautotrophic growth. In some chemolithoautotrophic sulfur oxidizers (such as Thiobacillus denitrificans), it has been suggested that dissimilatory sulfur reduction enzymes operate in the reverse direction, forming a sulfur oxidation pathway from sulfite to APS and then to sulfate.

Assimilatory sulfate reduction, sulfate => H2S (module M00176, complete in this genome):
1. Sulfate <=> Adenylyl sulfate. ATP + Sulfate <=> Diphosphate + Adenylyl sulfate (R00529, EC 2.7.7.4). Catalysed by bifunctional enzyme CysN/CysC: cysC (CRH09_12420); sulfate adenylyltransferase subunit 1: CRH09_10750; sulfate adenylyltransferase subunit 2: CRH09_10755, CRH09_12415.
2. Adenylyl sulfate => 3'-Phosphoadenylyl sulfate. ATP + Adenylyl sulfate <=> ADP + 3'-Phosphoadenylyl sulfate (R00509, EC 2.7.1.25). Catalysed by bifunctional enzyme CysN/CysC: cysC.
3. 3'-Phosphoadenylyl sulfate => Sulfite. Thioredoxin + 3'-Phosphoadenylyl sulfate <=> Thioredoxin disulfide + Sulfite + Adenosine 3',5'-bisphosphate (R02021, EC 1.8.4.8). Catalysed by phosphoadenosine phosphosulfate reductase: CRH09_10760.
4. Sulfite <=> Hydrogen sulfide. Hydrogen sulfide + 3 NADP+ + 3 H2O <=> Sulfite + 3 NADPH + 3 H+ (R00858, EC 1.8.1.2). Catalysed by sulfite reductase (NADPH) flavoprotein alpha-component: CRH09_36705. Alternatively: Hydrogen sulfide + 6 Oxidized ferredoxin + 3 H2O <=> Sulfite + 6 Reduced ferredoxin + 6 H+ (R00859, EC 1.8.7.1). Catalysed by sulfite reductase (ferredoxin): CRH09_10765.

Further reactions:
O-Acetyl-L-serine + Hydrogen sulfide => L-Cysteine. O-Acetyl-L-serine + Hydrogen sulfide <=> L-Cysteine + Acetate (R00897, EC 2.5.1.47). Catalysed by cysteine synthase: CRH09_02250, CRH09_04785.
3'-Phosphoadenylyl sulfate => Adenylyl sulfate. 3'-Phosphoadenylyl sulfate + H2O <=> Adenylyl sulfate + Orthophosphate (R00508, EC 3.1.3.7). Catalysed by bifunctional oligoribonuclease and PAP phosphatase NrnA: CRH09_25985.
O-Succinyl-L-homoserine + Hydrogen sulfide => Succinate + L-Homocysteine. O-Succinyl-L-homoserine + Hydrogen sulfide <=> L-Homocysteine + Succinate (R01288, EC 2.5.1.48, 2.5.1.-). Catalysed by cystathionine gamma-synthase: CRH09_34180; O-succinylhomoserine sulfhydrylase: CRH09_37800.
Thiosulfate => Sulfite. Thiosulfate + Cyanide ion <=> Sulfite + Thiocyanate (R01931, EC 2.8.1.1). Catalysed by thiosulfate/3-mercaptopyruvate sulfurtransferase: CRH09_03870, CRH09_06540, CRH09_06740.
L-Homoserine => O-Succinyl-L-homoserine. Succinyl-CoA + L-Homoserine <=> CoA + O-Succinyl-L-homoserine (R01777, EC 2.3.1.46). Catalysed by homoserine O-acetyltransferase/O-succinyltransferase: CRH09_06115, CRH09_29965.
Alkanesulfonate => Sulfite. Alkanesulfonate + Reduced FMN + Oxygen <=> Aldehyde + FMN + Sulfite + H2O (R07210, EC 1.14.14.5). Catalysed by FMN reductase: CRH09_02050, ssuE (CRH09_08315); alkanesulfonate monooxygenase: CRH09_01995.
Dimethyl sulfone => Methanesulfonic acid. Dimethyl sulfone + 2 Reduced FMN + 2 Oxygen <=> Methanesulfonic acid + Formaldehyde + 2 FMN + 2 H2O (R10203, EC 1.14.14.35). Catalysed by dimethylsulfone monooxygenase: sfnG (CRH09_02040).
Methanesulfonic acid => Sulfite. Methanesulfonic acid + Reduced FMN + Oxygen <=> FMN + Sulfite + H2O + Formaldehyde (R10206, EC 1.14.14.34, 1.14.14.5). Catalysed by FMN reductase: CRH09_02050, ssuE; alkanesulfonate monooxygenase: CRH09_01995.

Other genes on the map:
CRH09_02000: ABC transporter substrate-binding protein [K15553]
CRH09_02005: sulfonate ABC transporter ATP-binding protein [K15555; EC 7.6.2.14]
CRH09_02010: ABC transporter permease [K15554]
CRH09_10640: sulfate ABC transporter substrate-binding protein [K23163]
cysT (CRH09_10645): sulfate ABC transporter permease subunit CysT [K02046]
cysW (CRH09_10650): sulfate ABC transporter permease subunit CysW [K02047]
CRH09_10655: sulfate ABC transporter ATP-binding protein [K02045; EC 7.3.2.3]
CRH09_12855: nitrate ABC transporter substrate-binding protein [K15553]
CRH09_12860: ABC transporter permease [K15554]
CRH09_12865: mannosyltransferase [K15555; EC 7.6.2.14]
CRH09_21500: ABC transporter permease [K15552]
CRH09_21505: glycine/betaine ABC transporter substrate-binding protein [K15551]
CRH09_21510: ABC transporter [K10831; EC 7.6.2.7]
CRH09_24735: mannosyltransferase [K15555; EC 7.6.2.14]
CRH09_24740: ABC transporter permease [K15554]
CRH09_24745: ABC transporter substrate-binding protein [K15553]

Compounds on the reference map, across all species:
Acetate; Succinate; 3'-Phosphoadenylyl sulfate; Adenosine 3',5'-bisphosphate; Sulfate; L-Serine; L-Methionine; Acetaldehyde; Sulfur; Sulfite; L-Cysteine; L-Homocysteine; Propanoate; Adenylyl sulfate; Taurine; L-Homoserine; Hydrogen sulfide; Thiosulfate; Methanethiol; Acrylic acid; Dimethyl sulfide; Propenoyl-CoA; O-Acetyl-L-serine; 3-Hydroxypropanoate; O-Succinyl-L-homoserine; 4-Methylthio-2-oxobutanoic acid; Trithionate; Tetrathionate; S-Methyl-L-methionine; 2-(Methylthio)ethanesulfonate; S,S-Dimethyl-beta-propiothetin; 3-(Methylthio)propanoate; Dimethyl sulfone; Dimethyl sulfoxide; Methanesulfonic acid; Alkanesulfonate; S-Sulfanylglutathione; Polysulfide; 3-(Methylthio)propanoyl-CoA; 3-(Methylthio)acryloyl-CoA; (2R)-2-Hydroxy-4-(methylsulfanyl)butanoate; (2R)-4-(Dimethylsulfaniumyl)-2-hydroxybutanoate; Protein-trisulfide; 3-Aminopropyl(dimethyl)sulfanium; 3-Dimethylsulfoniopropionaldehyde

Modules complete in this genome:
Assimilatory sulfate reduction, sulfate => H2S (M00176)

Related pathways:
Glycine, serine and threonine metabolism; Cysteine and methionine metabolism; Propanoate metabolism; Methane metabolism; Other carbon fixation pathways
